Pyrimidine degradation in Desulfofustis limnaeus PPLL

Genome GCF_023169885.1 (Thermodesulfobacteriota); 5 of 7 orthologous groups present.

- PncA, Ureidoacrylate amidohydrolase (COG1335; EC 3.5.1.110): DPPLL_RS13065 (WP_284151629.1, 183 aa), DPPLL_RS16815 (WP_284152342.1, 210 aa)
- RidA, Enamine deaminase RidA (COG0251; EC 3.5.99.10): DPPLL_RS18550 (WP_284152667.1, 127 aa)
- NfnB, Malonic semialdehyde reductase (COG0778; EC 1.1.1.298): DPPLL_RS01225 (WP_284153011.1, 172 aa), DPPLL_RS06180 (WP_284153941.1, 196 aa), DPPLL_RS07840 (WP_284154243.1, 256 aa), DPPLL_RS09160 (WP_284154487.1, 245 aa), DPPLL_RS09295 (WP_284154514.1, 183 aa), DPPLL_RS12485 (WP_284151518.1, 312 aa), DPPLL_RS12655 (WP_284151551.1, 177 aa), DPPLL_RS16585 (WP_284152297.1, 223 aa), DPPLL_RS17030 (WP_284152384.1, 292 aa)
- RutF, NADH-flavin reductase (COG1853; EC 1.5.1.42): DPPLL_RS03490 (WP_284153422.1, 167 aa), DPPLL_RS04520 (WP_284153619.1, 187 aa), DPPLL_RS16235 (WP_284152228.1, 191 aa)
- UraA, Xanthine/uracil permease (COG2233): DPPLL_RS15695 (WP_284152124.1, 439 aa)
Not found in this genome: SsuD (COG2141), YdfG (COG4221)
